Protein modification > glycosylation > N-linked glycosylation > dolichol-phosphate biosynthesis > polyprenol reductase (PPRD)
Amborella trichopoda, MapMan bin assignment (PLAZA 5.0)

Identifier: 18.1.1.1.1
Parent bin: Protein modification > glycosylation > N-linked glycosylation > dolichol-phosphate biosynthesis

Genes assigned to this bin (1):
- ATR0149G029
